One subsystem of EMBL GEMs Acidithiobacillus thiooxidans ATCC 19377, a genome-scale metabolic model of Acidithiobacillus thiooxidans ATCC 19377: 12 reactions and 12 genes.
The model file names no subsystems; reactions are grouped by the subsystem or pathway that their identifiers have in BiGG, VMH, KEGG or MetaCyc, so a group may be only a fragment of its pathway.

reaction | equation | compartment | EC | gene rule | PMID
Alanyl aminopeptidase (cys-gly) | Cys-Gly + H2O -> L-Cysteine + Glycine | cytosol | 3.4.13.18 | WP_010636814.1 or WP_010638618.1 or WP_010638750.1 | -
Cysteine synthase  Thiosulfate | O-Acetyl-L-serine + Reduced thioredoxin + Thiosulfate <-> Acetate + L-Cysteine + H+ + Sulfite + Oxidized thioredoxin | cytosol | 2.5.1.47, 2.5.1.49, 4.2.99.8 | - | -
Cysteine desulfurase | L-Cysteine -> L-Alanine + Sulfur | cytosol | - | WP_010638750.1 | -
Sulfate adenyltransferase | ATP + GTP + H2O + Sulfate -> Adenosine 5'-phosphosulfate + GDP + Phosphate + Diphosphate | cytosol | 2.7.7.4 | tuf | -
Adenylyl-sulfate kinase | Adenosine 5'-phosphosulfate + ATP -> ADP + H+ + 3'-Phosphoadenylyl sulfate | cytosol | 2.7.1.25 | WP_010642290.1 | -
Phosphoadenylyl-sulfate reductase (thioredoxin) | 3'-Phosphoadenylyl sulfate + Reduced thioredoxin -> 2 H+ + Adenosine 3',5'-bisphosphate + Sulfite + Oxidized thioredoxin | cytosol | 1.8.4.8 | WP_010637357.1 or trxA | -
3',5'-bisphosphate nucleotidase | H2O + Adenosine 3',5'-bisphosphate -> AMP + Phosphate | cytosol | 3.1.3.7 | - | -
Phosphoadenylyl-sulfate reductase (glutaredoxin) | Glutaredoxin (reduced) + 3'-Phosphoadenylyl sulfate -> Glutaredoxin (oxidized) + 2 H+ + Adenosine 3',5'-bisphosphate + Sulfite | cytosol | 1.8.4.8 | grxC or grxD | -
Serine O-acetyltransferase | Acetyl-CoA + L-Serine <-> O-Acetyl-L-serine + CoA | cytosol | 2.3.1.30 | WP_010638748.1 | -
Cysteine synthase | O-Acetyl-L-serine + Hydrogen sulfide -> Acetate + L-Cysteine + H+ | cytosol | 2.5.1.65 | WP_010637664.1 | -
O-acetyl-L-serine sulfhydrylase | O-Acetyl-L-serine + Thiosulfate -> Acetate + S-Sulfo-L-cysteine | cytosol | 2.5.1.47 | WP_010637664.1 or WP_010639956.1 | -
S-sulfo-L-cysteine sulfite lyase | 2 Reduced glutathione + S-Sulfo-L-cysteine -> L-Cysteine + Oxidized glutathione + H+ + Sulfite | cytosol | - | - | -

Genes: WP_010642290.1, WP_010636814.1, WP_010638618.1, WP_010638750.1, WP_010637664.1, WP_010637357.1, trxA, grxC, grxD, tuf, WP_010638748.1, WP_010639956.1

Subsystem: Cysteine Metabolism